L-proline biosynthesis in Luteimonas deserti

Class: Amino-acid biosynthesis. Proteins placed by automatic annotation (unreviewed entries).

Sub-pathway: L-glutamate 5-semialdehyde from L-glutamate
Step 1 of 2: glutamate 5-kinase (EC 2.7.2.11). Genes: proB (H0E82_14970, A0A7Z0TX37)
  L-glutamate + ATP = L-glutamyl 5-phosphate + ADP [RHEA:14877]
Step 2 of 2: glutamate-5-semialdehyde dehydrogenase (EC 1.2.1.41). Genes: proA (H0E82_14975, A0A7Z0TZJ1)
  L-glutamate 5-semialdehyde + phosphate + NADP(+) = L-glutamyl 5-phosphate + NADPH + H(+) [RHEA:19541]

Sub-pathway: L-proline from L-glutamate 5-semialdehyde
Step 1 of 1: pyrroline-5-carboxylate reductase (EC 1.5.1.2). Genes: proC (H0E82_12770, A0A7Z0TZP1)
  L-proline + NAD(+) = (S)-1-pyrroline-5-carboxylate + NADH + 2 H(+) [RHEA:14105]
  L-proline + NADP(+) = (S)-1-pyrroline-5-carboxylate + NADPH + 2 H(+) [RHEA:14109]
